Organism: Antarcticimicrobium luteum. Proteins placed by automatic annotation (unreviewed entries).

Sub-pathway: lipid IV(A) from (3R)-3-hydroxytetradecanoyl-[acyl-carrier-protein] and UDP-N-acetyl-alpha-D-glucosamine
Step 1 of 6: acyl-[acyl-carrier-protein]--UDP-N-acetylglucosamine O-acyltransferase (EC 2.3.1.129). Genes: lpxA (E1832_10940, A0A4R5V5X6)
  a (3R)-hydroxyacyl-[ACP] + UDP-N-acetyl-alpha-D-glucosamine = a UDP-3-O-[(3R)-3-hydroxyacyl]-N-acetyl-alpha-D-glucosamine + holo-[ACP] [RHEA:67812]
Step 2 of 6: UDP-3-O-acyl-N-acetylglucosamine deacetylase (EC 3.5.1.108). Genes: lpxC (E1832_18335, A0A4V3AQL5)
  a UDP-3-O-[(3R)-3-hydroxyacyl]-N-acetyl-alpha-D-glucosamine + H2O = a UDP-3-O-[(3R)-3-hydroxyacyl]-alpha-D-glucosamine + acetate [RHEA:67816]
Step 6 of 6: tetraacyldisaccharide 4'-kinase (EC 2.7.1.130). Genes: lpxK (E1832_12510, A0A4R5V425)
  a lipid A disaccharide + ATP = a lipid IVA + ADP + H(+) [RHEA:67840]

Pathway: lipid IV(A) biosynthesis (glycolipid biosynthesis) in Antarcticimicrobium luteum.
